# Tight junction - Antrostomus carolinensis (chuck-will's-widow)
KEGG pathway acar04530
Organism: Antrostomus carolinensis (chuck-will's-widow) (Eukaryotes > Animals > Birds > other Neoaves)
Genes are placed on KEGG's reference pathway by orthology. The organism may not use every step.
Only part of this genome's gene assignments is listed here.
Class: Cellular Processes > Cellular community - eukaryotes

Tight junctions (TJs) are essential for establishing a selectively permeable barrier to diffusion through the paracellular space between neighboring cells. TJs are composed of at least three types of transmembrane protein -occludin, claudin and junctional adhesion molecules (JAMs)- and a cytoplasmic 'plaque' consisting of many different proteins that form large complexes. These are proposed to be involved in junction assembly, barrier regulation, cell polarity, gene transcription, and other pathways.

Interactions and regulation (reference wiring, genes placed by orthology):
- Key: -> activation, -| inhibition, => induced expression, =| repressed expression, --- binding, -+- dissociation, ..> indirect effect, -/- lost interaction, ... state change.
- CDC42 -> PARD6B/104519923 [PARD6]
- PARD6B/104519923 [PARD6] --- PALS1; PRKCI/104524406 [PRKCZ]
- PRKCI/104524406 [PRKCZ] --- AMOT
- PRKCI/104524406 [PRKCZ] -> PARD3; LLGL2 (phosphorylation)
- AMOT -| ARHGAP17
- ARHGAP17 -| CDC42; 104523859 [RAC1]
- PARD3 -| 104522948 [TIAM1]
- 104522948 [TIAM1] -> 104523859 [RAC1]
- LLGL2 --- DLG1
- PALS1 --- MPP4; PATJ; MPDZ
- PATJ --- AMOT
- MPDZ --- AMOT
- PPP2R2A group (PPP2R2A, 104519089 [PPP2C], 104519267 [PPP2C], 104520435 [PPP2R2], 104528786 [PPP2R2]) -| PRKCI/104524406 [PRKCZ] (dephosphorylation)
- 104533040 [NF2] -| AMOT
- CLDN12 group (CLDN12, CLDN23, CLDN34, CLDN2, CLDN16, CLDN10, CLDN14, CLDN11, CLDN20, CLDN18, 104518523 [CLDN], 104519068 [CLDN], 104523955 [CLDN], 104523956 [CLDN], 104524825 [CLDN], 104528024 [CLDN], 104529369 [CLDN], 104529899 [CLDN], 104530477 [CLDN], 104531197 [CLDN]) --- CLDN12 group
- CLDN12 group --- TJP3; PARD3; TJP1
- TJP3 --- PATJ
- TJP1 --- TJAP1
- TJAP1 --- 104524243 [DLG2]
- TJP1 --- CGNL1
- JAM2/JAM3 --- JAM2/JAM3
- JAM2/JAM3 --- PARD3; TJP1
- POPDC1 --- POPDC1
- POPDC1 --- TJP1
- RHOA -> GATA4
- GATA4 => CLDN12 group
- MARVELD3/104519888 [MARVELD3] --- MARVELD3/104519888 [MARVELD3]
- MARVELD3/104519888 [MARVELD3] -| MAP3K1
- MAP3K1 -> MAPK9/MAPK8/104530925 [JNK] (phosphorylation)
- MAPK9/MAPK8/104530925 [JNK] -> JUN (phosphorylation)
- JUN => 104519513 [CD1]
- CFTR --- TJP1
- HSPA4 -| TJP1
- EZR/RDX/104532282 [MSN] --- 104520128 [ACTB_G1]/104523511 [ACTB_G1]
- MAPK9/MAPK8/104530925 [JNK] -> SRC
- SRC -> TJP1 (phosphorylation)
- TJP1 --- CTTN/104522336 [CTTN]
- CTTN/104522336 [CTTN] --- ACTR2 group (ACTR2, ARPC4, ARPC3, ARPC1A, ARPC2, 104517496 [ACTR3], 104527024 [ACTR3], 104520957 [ARPC1A_B]); 104520128 [ACTB_G1]/104523511 [ACTB_G1]; WHAMM
- the complex of ACTR2 group + 104520128 [ACTB_G1]/104523511 [ACTB_G1] + WHAMM --- ACTR2 group
- RHOA -> ROCK1/ROCK2
- ROCK1/ROCK2 -> MYL2
- PARD3 -> PATJ
- IGSF5 --- IGSF5
- IGSF5 --- MAGI1
- MAGI1 --- 104520697 [ACTN1_4]
- 104520697 [ACTN1_4] --- MICALL2
- MICALL2 --- RAB8B/104518896 [RAB8A]
- RAPGEF6 -> 104527015 [RAP1A]
- 104527015 [RAP1A] -> ITGB1 (indirect effect)
- PRKCI/104524406 [PRKCZ] -| 104529811 [EPB41L4B] (phosphorylation)
- PRKCI/104524406 [PRKCZ] --- PARD6B/104519923 [PARD6]
- PRKCI/104524406 [PRKCZ] -> STK11 (phosphorylation)
- STK11 -> PRKAA1 group (PRKAA1, PRKAA2, PRKAB1, PRKAB2) (phosphorylation)
- PRKAA1 group -> MYL2 (phosphorylation, indirect effect)
- MYL2 -> MYH11 group (MYH11, MYH9, 104519893 [MYL9], 104524456 [MYL9], 104524681 [MYL12])
- 104520128 [ACTB_G1]/104523511 [ACTB_G1] --- 104520697 [ACTN1_4]
- MARVELD2 --- MARVELD2
- MARVELD2 --- TJP1; 104519179 [TUBA]/104519370 [TUBA]/104525672 [TUBA]
- 104519179 [TUBA]/104519370 [TUBA]/104525672 [TUBA] -> CDC42
- CDC42 -> WHAMM
- WHAMM --- ACTR2 group; 104520128 [ACTB_G1]/104523511 [ACTB_G1]
- ACTR2 group --- 104520128 [ACTB_G1]/104523511 [ACTB_G1]
- TJP1 --- 104519179 [TUBA]/104519370 [TUBA]/104525672 [TUBA]
- AFDN --- TJP1/TJP2; 104527015 [RAP1A]
- TJP1/TJP2 --- RAPGEF2
- RAPGEF2 -> RAP2C
- RAP2C -| RHOA

Genes:
- PARD3 (104521515): partitioning defective protein 3 [K04237]
- 104525348: cAMP-dependent protein kinase catalytic subunit beta isoform X1 [K04345; EC 2.7.11.11]
- 104527015: ras-related protein Rap-1A [K04353]
- 104520435: serine\/threonine-protein phosphatase 2A 55 kDa regulatory subunit B gamma isoform [K04354]
- PPP2R2A (104525802): serine\/threonine-protein phosphatase 2A 55 kDa regulatory subunit B alpha isoform [K04354]
- 104528786: serine\/threonine-protein phosphatase 2A 55 kDa regulatory subunit B delta isoform [K04354]
- 104519089: serine/threonine-protein phosphatase 2A catalytic subunit beta isoform [K04382; EC 3.1.3.16]
- 104519267: serine/threonine-protein phosphatase 2A catalytic subunit alpha isoform [K04382; EC 3.1.3.16]
- 104523859: ras-related C3 botulinum toxin substrate 1 [K04392]
- CDC42 (104522961): cell division control protein 42 homolog [K04393]
- MAP3K1 (104526017): mitogen-activated protein kinase kinase kinase 1 [K04416; EC 2.7.11.25]
- MAPK9 (104520979): mitogen-activated protein kinase 9 isoform X2 [K04440; EC 2.7.11.24]
- MAPK8 (104527571): mitogen-activated protein kinase 8 isoform X1 [K04440; EC 2.7.11.24]
- 104530925: mitogen-activated protein kinase 10 [K04440; EC 2.7.11.24]
- JUN (104520248): transcription factor AP-1 [K04448]
- CCND1 (104527158): G1/S-specific cyclin-D1 [K04503]
- RHOA (104525482): transforming protein RhoA isoform X1 [K04513]
- ROCK1 (104531721): LOW QUALITY PROTEIN: rho-associated protein kinase 1 [K04514; EC 2.7.11.39]
- PCNA (104519233): proliferating cell nuclear antigen [K04802]
- CACNA1D (104521460): voltage-dependent calcium channel L type alpha-1D [K04851]
- CFTR (104522661): cystic fibrosis transmembrane conductance regulator [K05031; EC 5.6.1.6]
- MAGI1 (104520800): atrophin-1 interacting protein 3 (BAI1-associated protein 1) [K05631]
- 104520128: actin, cytoplasmic type 5 isoform X1 [K05692]
- 104523511: actin, cytoplasmic 1 isoform X1 [K05692]
- 104520697: alpha-actinin-1 [K05699]
- TJP1 (104521756): tight junction protein 1 [K05701]
- AFDN (104525681): afadin [K05702]
- SRC (104527841): proto-oncogene tyrosine-protein kinase Src [K05704; EC 2.7.10.2]
- ITGB1 (104530251): integrin beta-1 [K05719]
- 104522948: T-lymphoma invasion and metastasis-inducing protein 1 [K05731]
- ARPC4 (104524492): actin related protein 2/3 complex, subunit 4 [K05755]
- ARPC3 (104528047): actin related protein 2/3 complex, subunit 3 [K05756]
- 104520957: actin related protein 2/3 complex, subunit 1A/1B [K05757]
- ARPC1A (104528241): actin related protein 2/3 complex, subunit 1A/1B [K05757]
- ARPC2 (104526558): actin related protein 2/3 complex, subunit 2 [K05758]
- RDX (104523000): LOW QUALITY PROTEIN: radixin [K05762]
- 104532282: moesin [K05763]
- PRKCI (104519128): atypical protein kinase C iota type [K06069; EC 2.7.11.13]
- CLDN12 (104517442): claudin-12 [K06087]
- 104518523: claudin-22 [K06087]
- 104519068: claudin-19 [K06087]
- CLDN23 (104519918): LOW QUALITY PROTEIN: claudin-23 [K06087]
- CLDN34 (104520079): claudin-34 [K06087]
- CLDN2 (104520585): claudin-2 [K06087]
- CLDN16 (104521327): claudin-16 [K06087]
- 104523955: claudin-8-like [K06087]
- 104523956: claudin-8-like [K06087]
- CLDN10 (104524567): claudin-10 [K06087]
- 104524825: claudin-16 [K06087]
- CLDN14 (104526634): claudin-14 [K06087]
- CLDN11 (104527741): claudin-11 [K06087]
- 104528024: claudin-19-like [K06087]
- 104529369: claudin-1 [K06087]
- CLDN20 (104529418): claudin-20 [K06087]
- 104529899: claudin-22-like [K06087]
- 104530477: claudin-3-like [K06087]
- 104531197: claudin-4-like [K06087]
- CLDN18 (104531311): claudin-18 isoform X1 [K06087]
- PALS1 (104532717): MAGUK p55 subfamily member 5 [K06091]
- PATJ (104529218): InaD-like protein [K06092]
- PARD6B (104519422): partitioning defective 6 homolog beta [K06093]
- 104519923: partitioning defective 6 homolog gamma [K06093]
- LLGL2 (104524707): lethal(2) giant larvae protein [K06094]
- MPDZ (104521436): multiple PDZ domain protein [K06095]
- TJP3 (104527258): tight junction protein 3 [K06097]
- TJP2 (104518087): tight junction protein 2 [K06098]
- TJAP1 (104529371): tight junction protein 4 [K06105]
- 104522336: cortactin [K06106]
- CTTN (104526438): cortactin [K06106]
- 104519513: antigen-presenting glycoprotein CD1d [K06448]
- JAM2 (104519639): junctional adhesion molecule 2 [K06735]
- JAM3 (104530363): junctional adhesion molecule 3 [K06785]
- IGSF5 (104520899): junctional adhesion molecule 4 [K06786]
- PRKAA1 (104519079): 5'-AMP-activated protein kinase, catalytic alpha subunit [K07198; EC 2.7.11.31]
- PRKAA2 (104526727): 5'-AMP-activated protein kinase, catalytic alpha subunit [K07198; EC 2.7.11.31]
- PRKAB1 (104518843): 5'-AMP-activated protein kinase, regulatory beta subunit [K07199]
- PRKAB2 (104527648): 5'-AMP-activated protein kinase, regulatory beta subunit [K07199]
- STK11 (104528884): serine/threonine-protein kinase 11 [K07298; EC 2.7.11.1]
- 104519179: tubulin alpha-8 chain [K07374]
- 104519370: tubulin alpha-3 chain [K07374]
- 104525672: tubulin alpha-8 chain [K07374]
- RAP2C (104524353): Ras-related protein Rap-2C [K07839]
- 104518896: ras-related protein Rab-8A isoform X1 [K07901]
- RAB8B (104518967): ras-related protein Rab-8B [K07902]
- EZR (104525357): ezrin isoform X1 [K08007]
- RAPGEF2 (104525297): Rap guanine nucleotide exchange factor 2 [K08018]
- RAPGEF6 (104519826): Rap guanine nucleotide exchange factor 6 [K08020]
- 104520012: runt-related transcription factor 1 [K08367]
- GATA4 (104524976): GATA-binding protein 4 [K09183]
- HSPA4 (104529776): heat shock 70kDa protein 4 [K09489]
- MYL2 (104529285): myosin regulatory light chain 2, ventricular/cardiac muscle isoform [K10351]
- MYH11 (104521118): myosin-11 isoform X1 [K10352]
- MYH9 (104532893): myosin-9 isoform X1 [K10352]
- NEDD4 (104532869): E3 ubiquitin-protein ligase NEDD4 [K10591; EC 2.3.2.26]
- 104524243: discs large protein 2 [K12075]
- DLG1 (104522935): disks large homolog 1 [K12076]
- 104519893: myosin regulatory light polypeptide 9 isoform X2 [K12755]
- 104524456: myosin regulatory light polypeptide 9 isoform X1 [K12755]
- 104524681: myosin regulatory light chain 2, smooth muscle minor isoform isoform X1 [K12757]
- NEDD4L (104527129): E3 ubiquitin-protein ligase NEDD4-like [K13305; EC 2.3.2.26]
- 104533040: merlin [K16684]
- AMOT (104527516): angiomotin [K16819]
- ACTR2 (104519291): actin-related protein 2 [K17260]
- MARVELD2 (104525067): MARVEL domain-containing protein 2 [K17291]
- ROCK2 (104529708): rho-associated protein kinase 2 [K17388; EC 2.7.11.39]
- 104517496: actin-related protein 3B [K18584]
- 104527024: actin-related protein 3 [K18584]
- 104524406: atypical protein kinase C zeta type [K18952; EC 2.7.11.13]
- WHAMM (104522397): WASP homolog-associated protein with actin, membranes and microtubules [K20479]
- ARHGAP17 (104524924): Rho GTPase-activating protein 17 [K20638]
- MICALL2 (104524466): MICAL-like protein 2 [K21068]
- 104519888: MARVEL domain-containing protein 3 [K21099]
- MARVELD3 (104526448): MARVEL domain-containing protein 3 [K21099]
- POPDC1 (104527087): blood vessel epicardial substance [K21108]
- MPP4 (104527846): MAGUK p55 subfamily member 4 [K21109]
- CGNL1 (104522019): cingulin-like protein 1 [K21110]
- 104529811: band 4.1-like protein 4B [K21111]
